Organism: Saccharum spontaneum
Source: MapMan bin assignment (PLAZA 5.0) (part 2 of 3)

Carrier-mediated, continued:
Sspon.02G0014670-4D, Sspon.02G0015050-1A, Sspon.02G0015050-2B, Sspon.02G0015050-3D, Sspon.02G0015150-2B, Sspon.02G0015150-3D, Sspon.02G0015170-1A, Sspon.02G0015170-2B, Sspon.02G0015170-3C, Sspon.02G0015410-1A, Sspon.02G0015410-1P, Sspon.02G0015410-1T, Sspon.02G0015410-2B, Sspon.02G0015410-3C, Sspon.02G0015410-4D, Sspon.02G0015490-1A, Sspon.02G0015490-2B, Sspon.02G0015490-3C, Sspon.02G0015490-4D, Sspon.02G0015710-1A, Sspon.02G0015710-1P, Sspon.02G0015710-2B, Sspon.02G0015710-2P, Sspon.02G0015710-3D, Sspon.02G0015740-1A,
Sspon.02G0015740-1P, Sspon.02G0015740-1T, Sspon.02G0015740-2P, Sspon.02G0015740-3C, Sspon.02G0015740-4D, Sspon.02G0015750-1A, Sspon.02G0015750-2B, Sspon.02G0015750-3C, Sspon.02G0015760-1A, Sspon.02G0016340-1A, Sspon.02G0016340-2C, Sspon.02G0016380-1A, Sspon.02G0016380-2B, Sspon.02G0016380-3C, Sspon.02G0016380-4D, Sspon.02G0016610-1A, Sspon.02G0016610-2B, Sspon.02G0016610-3D, Sspon.02G0016640-1A, Sspon.02G0016640-2D, Sspon.02G0016770-1A, Sspon.02G0016770-2B, Sspon.02G0016770-3C, Sspon.02G0016770-4D, Sspon.02G0017190-3C,
Sspon.02G0017190-4D, Sspon.02G0017350-1A, Sspon.02G0017350-2B, Sspon.02G0019060-1A, Sspon.02G0019060-2B, Sspon.02G0019060-3C, Sspon.02G0019060-4D, Sspon.02G0019760-1A, Sspon.02G0019760-2B, Sspon.02G0019760-3C, Sspon.02G0019760-4D, Sspon.02G0019890-1A, Sspon.02G0019890-2B, Sspon.02G0019890-3D, Sspon.02G0020120-1A, Sspon.02G0020120-2B, Sspon.02G0020170-1A, Sspon.02G0020170-1P, Sspon.02G0020170-2B, Sspon.02G0020170-2P, Sspon.02G0020170-3P, Sspon.02G0020510-1A, Sspon.02G0020510-2B, Sspon.02G0020510-3C, Sspon.02G0020510-4D,
Sspon.02G0020590-1A, Sspon.02G0020590-2B, Sspon.02G0020590-3C, Sspon.02G0020590-4D, Sspon.02G0021260-1A, Sspon.02G0021260-2C, Sspon.02G0021270-1A, Sspon.02G0021270-2C, Sspon.02G0021450-1A, Sspon.02G0021450-2C, Sspon.02G0021450-3D, Sspon.02G0022060-1A, Sspon.02G0022060-2B, Sspon.02G0022060-3C, Sspon.02G0022110-1A, Sspon.02G0022110-2B, Sspon.02G0022110-3C, Sspon.02G0022110-4D, Sspon.02G0022260-1A, Sspon.02G0022260-1P, Sspon.02G0022260-2B, Sspon.02G0022260-3C, Sspon.02G0022490-1A, Sspon.02G0022490-2B, Sspon.02G0022490-3C,
Sspon.02G0022490-4D, Sspon.02G0023080-1A, Sspon.02G0023080-2C, Sspon.02G0023080-3D, Sspon.02G0023680-1A, Sspon.02G0023680-2D, Sspon.02G0024090-1A, Sspon.02G0024090-2B, Sspon.02G0024090-3C, Sspon.02G0024090-4D, Sspon.02G0024540-1A, Sspon.02G0024540-2B, Sspon.02G0024540-3C, Sspon.02G0024540-4D, Sspon.02G0026060-1A, Sspon.02G0026060-2B, Sspon.02G0026060-3C, Sspon.02G0026060-4D, Sspon.02G0026170-2B, Sspon.02G0026180-3C, Sspon.02G0026370-1A, Sspon.02G0026370-1P, Sspon.02G0026370-2C, Sspon.02G0026380-1A, Sspon.02G0026380-2B,
Sspon.02G0027180-1A, Sspon.02G0027180-2B, Sspon.02G0027180-3C, Sspon.02G0027180-4D, Sspon.02G0027550-1A, Sspon.02G0027550-1P, Sspon.02G0027550-2B, Sspon.02G0027550-2P, Sspon.02G0027550-3C, Sspon.02G0027550-3P, Sspon.02G0027550-4D, Sspon.02G0027550-4P, Sspon.02G0027700-1A, Sspon.02G0027700-2B, Sspon.02G0027700-3D, Sspon.02G0027720-1A, Sspon.02G0027720-2B, Sspon.02G0027730-1A, Sspon.02G0027730-1T, Sspon.02G0027730-2B, Sspon.02G0027730-3C, Sspon.02G0027730-4D, Sspon.02G0027800-1A, Sspon.02G0027800-2B, Sspon.02G0027800-3D,
Sspon.02G0028000-1A, Sspon.02G0028000-2B, Sspon.02G0028000-3C, Sspon.02G0028620-1A, Sspon.02G0028620-2C, Sspon.02G0029280-1A, Sspon.02G0029280-1T, Sspon.02G0029280-2C, Sspon.02G0029590-1A, Sspon.02G0029590-2C, Sspon.02G0029590-3D, Sspon.02G0029680-1A, Sspon.02G0029680-2B, Sspon.02G0029680-3C, Sspon.02G0029680-4D, Sspon.02G0029690-1A, Sspon.02G0029690-2D, Sspon.02G0029930-1A, Sspon.02G0029930-1T, Sspon.02G0029930-2B, Sspon.02G0029930-3C, Sspon.02G0029930-4D, Sspon.02G0031570-1A, Sspon.02G0031570-2B, Sspon.02G0031570-3C,
Sspon.02G0031620-1A, Sspon.02G0031780-1A, Sspon.02G0031780-2C, Sspon.02G0031890-1A, Sspon.02G0031890-2B, Sspon.02G0031890-3C, Sspon.02G0032090-1A, Sspon.02G0032090-2B, Sspon.02G0032090-3D, Sspon.02G0032460-1A, Sspon.02G0032460-2B, Sspon.02G0032460-3D, Sspon.02G0032590-1A, Sspon.02G0032590-2B, Sspon.02G0032590-3C, Sspon.02G0032590-4D, Sspon.02G0032670-2B, Sspon.02G0032670-3C, Sspon.02G0032670-4D, Sspon.02G0032860-1B, Sspon.02G0032860-1P, Sspon.02G0032860-2C, Sspon.02G0032910-1B, Sspon.02G0032910-1P, Sspon.02G0032910-2D,
Sspon.02G0032910-2P, Sspon.02G0033630-1B, Sspon.02G0034370-1B, Sspon.02G0034370-2C, Sspon.02G0034790-1B, Sspon.02G0034790-2C, Sspon.02G0034790-3D, Sspon.02G0034860-1B, Sspon.02G0034860-1P, Sspon.02G0034860-2D, Sspon.02G0035010-1B, Sspon.02G0035010-2C, Sspon.02G0036060-1B, Sspon.02G0036060-2D, Sspon.02G0037520-1B, Sspon.02G0037520-1P, Sspon.02G0037520-1T, Sspon.02G0037520-2D, Sspon.02G0037830-1B, Sspon.02G0037830-2C, Sspon.02G0037830-3D, Sspon.02G0038410-1P, Sspon.02G0038410-2C, Sspon.02G0038410-3D, Sspon.02G0038420-1B,
Sspon.02G0038420-2C, Sspon.02G0038430-1B, Sspon.02G0038430-2D, Sspon.02G0038440-1B, Sspon.02G0038610-2C, Sspon.02G0038620-1B, Sspon.02G0038620-2C, Sspon.02G0038650-1B, Sspon.02G0038650-2D, Sspon.02G0038880-1B, Sspon.02G0038880-2C, Sspon.02G0039240-1B, Sspon.02G0039530-1B, Sspon.02G0039540-1B, Sspon.02G0041580-1B, Sspon.02G0041580-2C, Sspon.02G0041850-1B, Sspon.02G0041850-2C, Sspon.02G0041850-3D, Sspon.02G0042030-1B, Sspon.02G0042030-2C, Sspon.02G0042030-3D, Sspon.02G0043400-1B, Sspon.02G0043410-1B, Sspon.02G0043410-2D,
Sspon.02G0043680-1B, Sspon.02G0043680-1P, Sspon.02G0043680-2C, Sspon.02G0043680-2P, Sspon.02G0043680-3D, Sspon.02G0043730-1B, Sspon.02G0043730-2C, Sspon.02G0043860-1B, Sspon.02G0044410-1B, Sspon.02G0044410-1T, Sspon.02G0044410-2D, Sspon.02G0044430-1B, Sspon.02G0044580-1B, Sspon.02G0044580-2C, Sspon.02G0044580-3D, Sspon.02G0045300-1B, Sspon.02G0045300-1T, Sspon.02G0045300-2C, Sspon.02G0045300-3D, Sspon.02G0045310-1B, Sspon.02G0045890-2D, Sspon.02G0045930-1B, Sspon.02G0045930-2C, Sspon.02G0045970-1B, Sspon.02G0046040-1B,
Sspon.02G0046040-2C, Sspon.02G0046220-1C, Sspon.02G0047440-1C, Sspon.02G0047440-2D, Sspon.02G0047580-1C, Sspon.02G0047900-1C, Sspon.02G0048240-1C, Sspon.02G0048560-2D, Sspon.02G0049790-1C, Sspon.02G0049800-1C, Sspon.02G0049810-1C, Sspon.02G0049820-1C, Sspon.02G0049840-1C, Sspon.02G0052070-1C, Sspon.02G0052080-1C, Sspon.02G0052990-1C, Sspon.02G0052990-1P, Sspon.02G0052990-2D, Sspon.02G0053540-1C, Sspon.02G0053540-1T, Sspon.02G0053540-2D, Sspon.02G0054250-1C, Sspon.02G0056920-1D, Sspon.02G0060010-1D, Sspon.03G0000510-1A,
Sspon.03G0000510-2B, Sspon.03G0000700-1A, Sspon.03G0000700-2B, Sspon.03G0000700-3C, Sspon.03G0000940-1A, Sspon.03G0000940-1T, Sspon.03G0000940-2B, Sspon.03G0000940-4D, Sspon.03G0001040-1A, Sspon.03G0001040-2C, Sspon.03G0001920-1P, Sspon.03G0001920-2B, Sspon.03G0001920-2P, Sspon.03G0001920-3C, Sspon.03G0001920-3P, Sspon.03G0001970-1A, Sspon.03G0001970-1P, Sspon.03G0001970-2B, Sspon.03G0001970-2P, Sspon.03G0001970-3C, Sspon.03G0002340-1A, Sspon.03G0002340-1P, Sspon.03G0002340-2B, Sspon.03G0002340-2P, Sspon.03G0002340-3C,
Sspon.03G0002340-4D, Sspon.03G0003170-1A, Sspon.03G0003170-2C, Sspon.03G0003950-1P, Sspon.03G0003950-2C, Sspon.03G0003970-1A, Sspon.03G0003970-1P, Sspon.03G0003970-2B, Sspon.03G0003970-3C, Sspon.03G0004200-1A, Sspon.03G0004200-1P, Sspon.03G0004200-2B, Sspon.03G0004200-2P, Sspon.03G0004200-3C, Sspon.03G0004200-3P, Sspon.03G0004200-4D, Sspon.03G0004230-1A, Sspon.03G0004230-1P, Sspon.03G0004230-2B, Sspon.03G0004230-2P, Sspon.03G0004230-3C, Sspon.03G0004230-3P, Sspon.03G0004230-4D, Sspon.03G0004480-1A, Sspon.03G0004480-2C,
Sspon.03G0004480-3D, Sspon.03G0004960-1A, Sspon.03G0004960-2B, Sspon.03G0005690-1A, Sspon.03G0005690-2B, Sspon.03G0005690-3C, Sspon.03G0005940-1A, Sspon.03G0005940-2B, Sspon.03G0005940-3D, Sspon.03G0006060-1A, Sspon.03G0006060-2B, Sspon.03G0006060-3C, Sspon.03G0007610-1A, Sspon.03G0007610-2D, Sspon.03G0007920-1A, Sspon.03G0007920-2D, Sspon.03G0008180-1A, Sspon.03G0008180-1P, Sspon.03G0008180-2B, Sspon.03G0008180-3C, Sspon.03G0008180-4D, Sspon.03G0009140-1A, Sspon.03G0009140-2C, Sspon.03G0009950-1A, Sspon.03G0009950-2B,
Sspon.03G0009950-3C, Sspon.03G0009950-4D, Sspon.03G0010270-1A, Sspon.03G0010270-2B, Sspon.03G0010270-3C, Sspon.03G0010270-4D, Sspon.03G0010290-1A, Sspon.03G0010290-2B, Sspon.03G0010310-1A, Sspon.03G0010360-1A, Sspon.03G0010360-2B, Sspon.03G0010360-3C, Sspon.03G0011120-1A, Sspon.03G0011720-1A, Sspon.03G0011720-2B, Sspon.03G0011790-1A, Sspon.03G0011790-2B, Sspon.03G0011790-3C, Sspon.03G0011800-4D, Sspon.03G0012890-1A, Sspon.03G0012890-2B, Sspon.03G0012890-3C, Sspon.03G0012960-1A, Sspon.03G0012960-2B, Sspon.03G0012960-3C,
Sspon.03G0013450-1A, Sspon.03G0013450-2B, Sspon.03G0013450-3D, Sspon.03G0013500-1A, Sspon.03G0013500-2B, Sspon.03G0013540-1A, Sspon.03G0013540-1P, Sspon.03G0013540-2B, Sspon.03G0013640-1A, Sspon.03G0013640-1P, Sspon.03G0013640-2B, Sspon.03G0013640-3C, Sspon.03G0014140-1A, Sspon.03G0014140-2B, Sspon.03G0014140-3C, Sspon.03G0014930-2B, Sspon.03G0014930-3C, Sspon.03G0015250-1A, Sspon.03G0015250-2C, Sspon.03G0015290-1A, Sspon.03G0015290-2C, Sspon.03G0015470-1A, Sspon.03G0015470-2B, Sspon.03G0015470-3C, Sspon.03G0015690-1A,
Sspon.03G0015690-2B, Sspon.03G0015690-3C, Sspon.03G0016130-1A, Sspon.03G0016130-1P, Sspon.03G0016130-2B, Sspon.03G0016130-3C, Sspon.03G0016130-4D, Sspon.03G0016290-1A, Sspon.03G0016290-2B, Sspon.03G0016290-3C, Sspon.03G0016290-4D, Sspon.03G0016410-1A, Sspon.03G0016410-2C, Sspon.03G0016410-3D, Sspon.03G0016440-1A, Sspon.03G0016440-2D, Sspon.03G0016450-1A, Sspon.03G0016560-1A, Sspon.03G0016560-1T, Sspon.03G0016560-2B, Sspon.03G0016840-2B, Sspon.03G0016840-3C, Sspon.03G0016840-4D, Sspon.03G0016870-1A, Sspon.03G0016870-2B,
Sspon.03G0016890-1A, Sspon.03G0016890-2C, Sspon.03G0016890-3D, Sspon.03G0017060-1A, Sspon.03G0017060-2C, Sspon.03G0017060-3D, Sspon.03G0018110-1A, Sspon.03G0018110-2B, Sspon.03G0018110-3C, Sspon.03G0018110-4D, Sspon.03G0018500-1A, Sspon.03G0018500-2C, Sspon.03G0018500-3D, Sspon.03G0018550-1A, Sspon.03G0018550-2B, Sspon.03G0018550-3C, Sspon.03G0018960-1A, Sspon.03G0018960-2B, Sspon.03G0018960-3C, Sspon.03G0018960-4D, Sspon.03G0019510-1A, Sspon.03G0019510-1P, Sspon.03G0019510-3D, Sspon.03G0019670-2B, Sspon.03G0019670-3D,
Sspon.03G0020290-1A, Sspon.03G0020290-2C, Sspon.03G0020290-3D, Sspon.03G0022000-1A, Sspon.03G0022000-1P, Sspon.03G0022000-2B, Sspon.03G0022000-3C, Sspon.03G0022000-4D, Sspon.03G0022510-1A, Sspon.03G0023870-1A, Sspon.03G0023870-2B, Sspon.03G0023870-3C, Sspon.03G0023940-1P, Sspon.03G0024240-1A, Sspon.03G0024240-2D, Sspon.03G0024270-2B, Sspon.03G0024270-4D, Sspon.03G0024280-1A, Sspon.03G0024280-2C, Sspon.03G0025010-1A, Sspon.03G0025010-2B, Sspon.03G0025180-1A, Sspon.03G0025310-1A, Sspon.03G0025310-1P, Sspon.03G0025310-2B,
Sspon.03G0025310-2P, Sspon.03G0025310-3C, Sspon.03G0025310-4D, Sspon.03G0026260-1B, Sspon.03G0026260-2C, Sspon.03G0026260-3D, Sspon.03G0026780-1B, Sspon.03G0026780-2C, Sspon.03G0026780-3D, Sspon.03G0026800-1B, Sspon.03G0026850-3D, Sspon.03G0027000-1B, Sspon.03G0027280-1B, Sspon.03G0027280-2C, Sspon.03G0027460-1B, Sspon.03G0027460-2C, Sspon.03G0027470-1B, Sspon.03G0027600-1B, Sspon.03G0027600-2C, Sspon.03G0028330-1B, Sspon.03G0028330-1T, Sspon.03G0028350-1B, Sspon.03G0029010-1B, Sspon.03G0029010-3D, Sspon.03G0029100-2C,
Sspon.03G0029110-1B, Sspon.03G0029110-2C, Sspon.03G0029150-1B, Sspon.03G0029150-1P, Sspon.03G0029150-2D, Sspon.03G0029160-1B, Sspon.03G0029160-2D, Sspon.03G0029330-1B, Sspon.03G0029330-2C, Sspon.03G0029330-3D, Sspon.03G0029380-1B, Sspon.03G0029860-1B, Sspon.03G0029870-1B, Sspon.03G0029880-2C, Sspon.03G0030270-1B, Sspon.03G0030270-2C, Sspon.03G0030270-3D, Sspon.03G0030620-1B, Sspon.03G0030630-1B, Sspon.03G0032070-1B, Sspon.03G0032070-1T, Sspon.03G0032070-2D, Sspon.03G0032810-1B, Sspon.03G0032810-2C, Sspon.03G0032880-1B,
Sspon.03G0032880-2C, Sspon.03G0033360-1B, Sspon.03G0033360-2C, Sspon.03G0034330-1B, Sspon.03G0035120-1B, Sspon.03G0037340-1B, Sspon.03G0037340-2C, Sspon.03G0037590-1B, Sspon.03G0037600-2C, Sspon.03G0038220-2D, Sspon.03G0038230-1C, Sspon.03G0038230-2D, Sspon.03G0038410-1C, Sspon.03G0038410-1P, Sspon.03G0038410-2P, Sspon.03G0038600-1C, Sspon.03G0038640-1C, Sspon.03G0039490-2D, Sspon.03G0039670-1C, Sspon.03G0039670-2D, Sspon.03G0039810-1C, Sspon.03G0039810-2D, Sspon.03G0040440-1C, Sspon.03G0041650-1C, Sspon.03G0042030-1C,
Sspon.03G0042730-1C, Sspon.03G0044030-1C, Sspon.03G0044030-2D, Sspon.03G0044290-1C, Sspon.03G0044290-1T, Sspon.03G0044290-2D, Sspon.03G0047270-1D, Sspon.04G0000170-1P, Sspon.04G0000190-1A, Sspon.04G0000190-2B, Sspon.04G0000190-3C, Sspon.04G0000190-4D, Sspon.04G0000300-1A, Sspon.04G0000300-1P, Sspon.04G0000300-2B, Sspon.04G0000300-3C, Sspon.04G0001990-1A, Sspon.04G0002420-1A, Sspon.04G0002420-2C, Sspon.04G0002420-3D, Sspon.04G0002610-1A, Sspon.04G0002610-2B, Sspon.04G0002610-3D, Sspon.04G0002660-1A, Sspon.04G0002660-1P,
Sspon.04G0002660-2B, Sspon.04G0002660-2P, Sspon.04G0002660-3C, Sspon.04G0002660-3P, Sspon.04G0002660-4D, Sspon.04G0002660-4P, Sspon.04G0003600-1A, Sspon.04G0003600-1P, Sspon.04G0003600-2B, Sspon.04G0003600-2P, Sspon.04G0003600-3C, Sspon.04G0003600-4D, Sspon.04G0003620-1A, Sspon.04G0003720-1A, Sspon.04G0003720-2C, Sspon.04G0003720-3D, Sspon.04G0003800-1A, Sspon.04G0003800-3C, Sspon.04G0003800-4D, Sspon.04G0004240-1A, Sspon.04G0004240-3D, Sspon.04G0004680-1A, Sspon.04G0004680-2B, Sspon.04G0004680-3D, Sspon.04G0004760-1A,
Sspon.04G0004760-1P, Sspon.04G0004760-2B, Sspon.04G0004760-3C, Sspon.04G0004760-4D, Sspon.04G0004900-1A, Sspon.04G0004900-2B, Sspon.04G0004900-3C, Sspon.04G0004900-4D, Sspon.04G0005420-1A, Sspon.04G0005420-2D, Sspon.04G0005820-1A, Sspon.04G0005830-1A, Sspon.04G0005990-2C, Sspon.04G0006340-1A, Sspon.04G0006340-2B, Sspon.04G0006340-3C, Sspon.04G0006340-4D, Sspon.04G0006400-1A, Sspon.04G0006400-1P, Sspon.04G0006400-2B, Sspon.04G0006400-3D, Sspon.04G0006620-1A, Sspon.04G0006620-2C, Sspon.04G0006620-3D, Sspon.04G0006700-1P,
Sspon.04G0006700-2B, Sspon.04G0007150-1A, Sspon.04G0007150-2B, Sspon.04G0007150-3C, Sspon.04G0007150-4D, Sspon.04G0007210-1A, Sspon.04G0007350-1A, Sspon.04G0007350-1P, Sspon.04G0007350-2B, Sspon.04G0007350-2P, Sspon.04G0007350-3C, Sspon.04G0007350-4D, Sspon.04G0008270-1A, Sspon.04G0008270-1T, Sspon.04G0008270-2B, Sspon.04G0008270-3C, Sspon.04G0008270-4D, Sspon.04G0009220-1A, Sspon.04G0009220-1P, Sspon.04G0009220-2B, Sspon.04G0009220-2P, Sspon.04G0009220-3C, Sspon.04G0009220-4D, Sspon.04G0009300-2D, Sspon.04G0009620-1A,
Sspon.04G0009620-1P, Sspon.04G0009620-2C, Sspon.04G0009620-3D, Sspon.04G0009640-2B, Sspon.04G0009840-1A, Sspon.04G0009840-2B, Sspon.04G0009840-3C, Sspon.04G0009840-4D, Sspon.04G0009940-1A, Sspon.04G0009940-2C, Sspon.04G0009950-1A, Sspon.04G0009950-1P, Sspon.04G0009950-2D, Sspon.04G0010930-1A, Sspon.04G0010930-2B, Sspon.04G0011330-1A, Sspon.04G0011330-3D, Sspon.04G0011340-1A, Sspon.04G0011340-2C, Sspon.04G0011340-3D, Sspon.04G0011500-1A, Sspon.04G0011500-2B, Sspon.04G0011500-3C, Sspon.04G0011500-4D, Sspon.04G0011990-1A,
Sspon.04G0011990-1P, Sspon.04G0011990-2B, Sspon.04G0011990-2P, Sspon.04G0011990-4D, Sspon.04G0012710-1A, Sspon.04G0012710-2B, Sspon.04G0012710-3C, Sspon.04G0012720-1A, Sspon.04G0012720-2D, Sspon.04G0012730-1A, Sspon.04G0012730-2B, Sspon.04G0012730-3C, Sspon.04G0012730-4D, Sspon.04G0012770-4P, Sspon.04G0012900-1A, Sspon.04G0012900-2B, Sspon.04G0012900-3D, Sspon.04G0013010-2B, Sspon.04G0013010-3C, Sspon.04G0013010-4D, Sspon.04G0013350-1A, Sspon.04G0013350-1P, Sspon.04G0013350-2B, Sspon.04G0013350-3D, Sspon.04G0013360-1A,
Sspon.04G0013360-2B, Sspon.04G0014290-1A, Sspon.04G0014290-2B, Sspon.04G0014290-3D, Sspon.04G0014660-1A, Sspon.04G0014660-2B, Sspon.04G0014660-3C, Sspon.04G0014660-4D, Sspon.04G0014770-1A, Sspon.04G0014770-1P, Sspon.04G0014770-1T, Sspon.04G0014770-2B, Sspon.04G0014770-3C, Sspon.04G0015320-1A, Sspon.04G0015320-1P, Sspon.04G0015320-2B, Sspon.04G0015320-3C, Sspon.04G0015320-4D, Sspon.04G0015430-1A, Sspon.04G0015430-2B, Sspon.04G0015430-3D, Sspon.04G0015540-1A, Sspon.04G0015540-1P, Sspon.04G0015540-3C, Sspon.04G0015540-4D,
Sspon.04G0015800-4D, Sspon.04G0016160-1A, Sspon.04G0016160-2B, Sspon.04G0016160-3D, Sspon.04G0016200-1A, Sspon.04G0016200-2B, Sspon.04G0016200-3C, Sspon.04G0016200-4D, Sspon.04G0016430-1A, Sspon.04G0016430-2D, Sspon.04G0017810-1A, Sspon.04G0017810-1P, Sspon.04G0017810-2B, Sspon.04G0018720-1A, Sspon.04G0018720-2B, Sspon.04G0018720-3D, Sspon.04G0018970-1A, Sspon.04G0018970-2B, Sspon.04G0018970-3C, Sspon.04G0018970-4D, Sspon.04G0019950-1A, Sspon.04G0019950-1P, Sspon.04G0019950-2D, Sspon.04G0019990-2C, Sspon.04G0020480-1A,
Sspon.04G0020480-1P, Sspon.04G0020480-1T, Sspon.04G0020480-2B, Sspon.04G0020480-2P, Sspon.04G0020480-2T, Sspon.04G0020480-3C, Sspon.04G0020480-3P, Sspon.04G0020480-4D, Sspon.04G0020480-4P, Sspon.04G0020480-5P, Sspon.04G0021040-1A, Sspon.04G0021040-2C, Sspon.04G0021180-1A, Sspon.04G0021180-2D, Sspon.04G0021350-1A, Sspon.04G0021350-2B, Sspon.04G0021350-3D, Sspon.04G0021360-1A, Sspon.04G0021360-2B, Sspon.04G0021360-3D, Sspon.04G0021420-1B, Sspon.04G0021420-1P, Sspon.04G0021420-2D, Sspon.04G0021620-1B, Sspon.04G0021620-1P,
Sspon.04G0021620-2C, Sspon.04G0021620-2P, Sspon.04G0021620-3D, Sspon.04G0021870-1B, Sspon.04G0021870-1P, Sspon.04G0021870-2D, Sspon.04G0022660-1B, Sspon.04G0022660-2C, Sspon.04G0022700-1B, Sspon.04G0022700-1P, Sspon.04G0022700-2C, Sspon.04G0022720-1B, Sspon.04G0022720-2D, Sspon.04G0022930-1B, Sspon.04G0022930-2C, Sspon.04G0022930-3D, Sspon.04G0023130-1B, Sspon.04G0023130-2C, Sspon.04G0023190-1B, Sspon.04G0023380-1B, Sspon.04G0023470-1B, Sspon.04G0023470-2D, Sspon.04G0023840-2C, Sspon.04G0023850-1B, Sspon.04G0023850-2D,
Sspon.04G0024300-1B, Sspon.04G0024300-1P, Sspon.04G0024300-2C, Sspon.04G0024300-2P, Sspon.04G0024300-3D, Sspon.04G0024300-3P, Sspon.04G0024300-4P, Sspon.04G0024410-1P, Sspon.04G0024710-1B, Sspon.04G0024710-2C, Sspon.04G0024710-3D, Sspon.04G0025120-1B, Sspon.04G0025120-2C, Sspon.04G0025120-3D, Sspon.04G0025650-1B, Sspon.04G0026210-1B, Sspon.04G0026740-1B, Sspon.04G0026740-2D, Sspon.04G0027840-1B, Sspon.04G0029920-1B, Sspon.04G0030230-1B, Sspon.04G0030230-2C, Sspon.04G0030230-3D, Sspon.04G0030240-1B, Sspon.04G0030240-2D,
Sspon.04G0030470-1C, Sspon.04G0030470-2D, Sspon.04G0030950-1C, Sspon.04G0030950-1P, Sspon.04G0030950-2D, Sspon.04G0031360-1C, Sspon.04G0031360-2D, Sspon.04G0031480-1C, Sspon.04G0031660-1C, Sspon.04G0031660-1P, Sspon.04G0031660-2D, Sspon.04G0031670-1C, Sspon.04G0031670-2D, Sspon.04G0031710-1C, Sspon.04G0031790-1C, Sspon.04G0031910-1C, Sspon.04G0032400-1C, Sspon.04G0032400-1P, Sspon.04G0032400-2D, Sspon.04G0032400-2P, Sspon.04G0033180-1C, Sspon.04G0033890-1C, Sspon.04G0035720-1D, Sspon.04G0036750-1D, Sspon.05G0000030-1A,
Sspon.05G0000060-1A, Sspon.05G0000060-2D, Sspon.05G0000130-1A, Sspon.05G0000130-1T, Sspon.05G0000130-2D, Sspon.05G0000450-1A, Sspon.05G0000450-2D, Sspon.05G0000560-1A, Sspon.05G0000560-2D, Sspon.05G0000710-2D, Sspon.05G0000720-1A, Sspon.05G0000730-2D, Sspon.05G0001020-1A, Sspon.05G0001020-1P, Sspon.05G0001020-2D, Sspon.05G0001090-1A, Sspon.05G0001090-2C, Sspon.05G0001090-3D, Sspon.05G0002070-1A, Sspon.05G0002070-3C, Sspon.05G0002070-4D, Sspon.05G0002430-1A, Sspon.05G0002430-2D, Sspon.05G0002630-1A, Sspon.05G0002630-1P,
Sspon.05G0002630-2P, Sspon.05G0003500-1A, Sspon.05G0003500-2C, Sspon.05G0003500-3D, Sspon.05G0004080-1A, Sspon.05G0004080-2B, Sspon.05G0004080-3D, Sspon.05G0004090-1A, Sspon.05G0004090-2D, Sspon.05G0004170-1A, Sspon.05G0004170-2B, Sspon.05G0004170-3D, Sspon.05G0004470-1A, Sspon.05G0004470-2B, Sspon.05G0004470-3D, Sspon.05G0004930-1A, Sspon.05G0004930-2B, Sspon.05G0004930-3C, Sspon.05G0005210-1A, Sspon.05G0005210-1P, Sspon.05G0005210-2P, Sspon.05G0005210-3C, Sspon.05G0005210-3P, Sspon.05G0005210-4D, Sspon.05G0005310-3C,
Sspon.05G0005640-1A, Sspon.05G0005640-1P, Sspon.05G0005640-1T, Sspon.05G0005640-2B, Sspon.05G0005640-3C, Sspon.05G0005640-4D, Sspon.05G0006070-1A, Sspon.05G0006070-2C, Sspon.05G0006070-3D, Sspon.05G0006140-1A, Sspon.05G0006140-1P, Sspon.05G0006140-2B, Sspon.05G0006140-2P, Sspon.05G0006140-3C, Sspon.05G0006140-4D, Sspon.05G0006150-1A, Sspon.05G0006150-1P, Sspon.05G0006150-2B, Sspon.05G0006150-2P, Sspon.05G0006150-3C, Sspon.05G0006150-4D, Sspon.05G0006660-1A, Sspon.05G0006660-2B, Sspon.05G0006710-1A, Sspon.05G0006730-1A,
Sspon.05G0006750-1A, Sspon.05G0006750-1P, Sspon.05G0006750-2B, Sspon.05G0006750-2P, Sspon.05G0006750-3C, Sspon.05G0006750-4D, Sspon.05G0006780-1A, Sspon.05G0006780-1P, Sspon.05G0006780-2B, Sspon.05G0006790-1A, Sspon.05G0006790-1P, Sspon.05G0006790-2B, Sspon.05G0006790-3C, Sspon.05G0006790-4D, Sspon.05G0006810-2D, Sspon.05G0006820-1A, Sspon.05G0006820-2B, Sspon.05G0006820-3C, Sspon.05G0007240-1A, Sspon.05G0007240-2B, Sspon.05G0007240-3C, Sspon.05G0007240-4D, Sspon.05G0007720-1A, Sspon.05G0007720-2C, Sspon.05G0007730-1A,
Sspon.05G0007730-2C, Sspon.05G0008140-1A, Sspon.05G0008140-3C, Sspon.05G0008140-4D, Sspon.05G0008180-1A, Sspon.05G0008180-1P, Sspon.05G0008180-1T, Sspon.05G0008180-2B, Sspon.05G0008180-2P, Sspon.05G0008180-3C, Sspon.05G0008180-3P, Sspon.05G0008180-4D, Sspon.05G0008190-2B, Sspon.05G0009340-1A, Sspon.05G0009340-1P, Sspon.05G0009340-2B, Sspon.05G0009340-3C, Sspon.05G0009340-4D, Sspon.05G0009760-1A, Sspon.05G0009760-1P, Sspon.05G0009760-2B, Sspon.05G0009760-3C, Sspon.05G0009760-4D, Sspon.05G0009820-2B, Sspon.05G0009900-1A,
Sspon.05G0009900-2B, Sspon.05G0009930-1A, Sspon.05G0009930-1P, Sspon.05G0009930-2C, Sspon.05G0009930-3D, Sspon.05G0010120-1P, Sspon.05G0010120-2B, Sspon.05G0010120-2P, Sspon.05G0010120-3D, Sspon.05G0010160-1P, Sspon.05G0010160-1T, Sspon.05G0010160-2B, Sspon.05G0010160-3C, Sspon.05G0010160-4D, Sspon.05G0010180-1A, Sspon.05G0010180-1P, Sspon.05G0010180-2B, Sspon.05G0010180-2P, Sspon.05G0010180-3C, Sspon.05G0010180-4D, Sspon.05G0010850-1A, Sspon.05G0010850-1P, Sspon.05G0010850-2B, Sspon.05G0010850-3C, Sspon.05G0010850-4D,
Sspon.05G0011110-1A, Sspon.05G0011110-2B, Sspon.05G0011110-3C, Sspon.05G0011320-1A, Sspon.05G0011320-2C, Sspon.05G0011320-3D, Sspon.05G0011540-1A, Sspon.05G0011540-2D, Sspon.05G0012230-1A, Sspon.05G0012230-2C, Sspon.05G0012270-1A, Sspon.05G0012280-1A, Sspon.05G0012280-1P, Sspon.05G0012280-2C, Sspon.05G0012280-2P, Sspon.05G0012280-3D, Sspon.05G0012290-1A, Sspon.05G0012290-2C, Sspon.05G0012290-3D, Sspon.05G0012730-1A, Sspon.05G0012730-2D, Sspon.05G0012740-1A, Sspon.05G0012740-2B, Sspon.05G0012740-3C, Sspon.05G0012740-4D,
Sspon.05G0012760-1A, Sspon.05G0012760-2B, Sspon.05G0012760-3C, Sspon.05G0012760-4D, Sspon.05G0012810-1A, Sspon.05G0012810-1P, Sspon.05G0012810-2B, Sspon.05G0012810-3C, Sspon.05G0012820-1A, Sspon.05G0012820-1P, Sspon.05G0012820-2B, Sspon.05G0012820-2P, Sspon.05G0012820-3C, Sspon.05G0013410-1A, Sspon.05G0013410-1P, Sspon.05G0013410-2B, Sspon.05G0013410-3C, Sspon.05G0013420-1A, Sspon.05G0013430-1A, Sspon.05G0013960-1A, Sspon.05G0013960-1P, Sspon.05G0013960-2B, Sspon.05G0013960-2P, Sspon.05G0013960-3C, Sspon.05G0013960-3P,
Sspon.05G0013960-4D, Sspon.05G0014020-1A, Sspon.05G0014020-1P, Sspon.05G0014020-1T, Sspon.05G0014020-2B, Sspon.05G0014020-3C, Sspon.05G0014020-4D, Sspon.05G0014060-1A, Sspon.05G0014060-2B, Sspon.05G0014060-3D, Sspon.05G0015270-1T, Sspon.05G0015270-2B, Sspon.05G0015270-2T, Sspon.05G0015270-3C, Sspon.05G0015270-3T, Sspon.05G0015270-4D, Sspon.05G0015480-1A, Sspon.05G0015480-2D, Sspon.05G0015560-1A, Sspon.05G0015560-2C, Sspon.05G0015760-1A, Sspon.05G0015940-1A, Sspon.05G0015940-2C, Sspon.05G0015940-3D, Sspon.05G0015950-1A,
Sspon.05G0015950-2B, Sspon.05G0015950-3D, Sspon.05G0016800-1A, Sspon.05G0016800-2D, Sspon.05G0016830-1A, Sspon.05G0016830-2B, Sspon.05G0016830-3D, Sspon.05G0017560-1A, Sspon.05G0017560-2B, Sspon.05G0017560-3D, Sspon.05G0017590-1A, Sspon.05G0018590-1A, Sspon.05G0018590-2B, Sspon.05G0018590-3C, Sspon.05G0018590-4D, Sspon.05G0018850-1A, Sspon.05G0018850-2C, Sspon.05G0019140-1A, Sspon.05G0019140-1P, Sspon.05G0019140-2B, Sspon.05G0019140-2P, Sspon.05G0019140-3C, Sspon.05G0019140-3P, Sspon.05G0019140-4D, Sspon.05G0019140-4P,
Sspon.05G0019140-5P, Sspon.05G0019140-6P, Sspon.05G0019140-7P, Sspon.05G0019140-8P, Sspon.05G0019490-1P, Sspon.05G0019490-1T, Sspon.05G0019490-2B, Sspon.05G0019490-2P, Sspon.05G0019490-3C, Sspon.05G0019490-3P, Sspon.05G0019490-4P, Sspon.05G0020150-1A, Sspon.05G0020160-1A, Sspon.05G0020160-2B, Sspon.05G0020160-2P, Sspon.05G0020160-3C, Sspon.05G0020160-4D, Sspon.05G0020170-1A, Sspon.05G0020170-2B, Sspon.05G0020170-3C, Sspon.05G0020310-1A, Sspon.05G0020310-2B, Sspon.05G0020310-3C, Sspon.05G0020310-4D, Sspon.05G0020500-1A,
Sspon.05G0020500-1P, Sspon.05G0020500-2B, Sspon.05G0020500-2P, Sspon.05G0020500-3C, Sspon.05G0020500-3P, Sspon.05G0020500-4D, Sspon.05G0020500-4P, Sspon.05G0020500-5P, Sspon.05G0020500-6P, Sspon.05G0020770-1A, Sspon.05G0020770-2C, Sspon.05G0021400-1A, Sspon.05G0021400-1P, Sspon.05G0021400-2B, Sspon.05G0021400-3P, Sspon.05G0021580-1A, Sspon.05G0021580-1P, Sspon.05G0021580-2B, Sspon.05G0021580-2P, Sspon.05G0021580-3C, Sspon.05G0021580-3P, Sspon.05G0022070-1B, Sspon.05G0022070-2D, Sspon.05G0022270-1B, Sspon.05G0022270-2C,
Sspon.05G0022270-3D, Sspon.05G0023410-1B, Sspon.05G0023410-1P, Sspon.05G0023410-2C, Sspon.05G0023410-3D, Sspon.05G0023650-1B, Sspon.05G0023650-2D, Sspon.05G0023660-1B, Sspon.05G0023660-2D, Sspon.05G0024360-3D, Sspon.05G0024430-1B, Sspon.05G0024430-1P, Sspon.05G0024430-2P, Sspon.05G0024430-3D, Sspon.05G0024500-1B, Sspon.05G0024500-2C, Sspon.05G0024500-3D, Sspon.05G0024760-1B, Sspon.05G0025470-1B, Sspon.05G0025470-2C, Sspon.05G0025560-1B, Sspon.05G0025560-2C, Sspon.05G0025560-3D, Sspon.05G0025790-1B, Sspon.05G0025790-2D,
Sspon.05G0026370-1B, Sspon.05G0026590-1B, Sspon.05G0026590-2C, Sspon.05G0027290-1B, Sspon.05G0027290-2D, Sspon.05G0027860-1B, Sspon.05G0027860-1P, Sspon.05G0027860-2C, Sspon.05G0027860-2P, Sspon.05G0027860-3D, Sspon.05G0027860-3P, Sspon.05G0027890-2D, Sspon.05G0029030-1B, Sspon.05G0029030-2C, Sspon.05G0029030-3D, Sspon.05G0029860-1B, Sspon.05G0029860-2C, Sspon.05G0029860-3D, Sspon.05G0030230-2D, Sspon.05G0030680-1B, Sspon.05G0030680-2C, Sspon.05G0031030-1C, Sspon.05G0031030-1P, Sspon.05G0031030-2D, Sspon.05G0031030-2P,
Sspon.05G0031030-3P, Sspon.05G0031130-1C, Sspon.05G0031130-2D, Sspon.05G0031510-1C, Sspon.05G0031510-1P, Sspon.05G0031510-2D, Sspon.05G0032000-1C, Sspon.05G0032220-1C, Sspon.05G0032620-1C, Sspon.05G0032910-1C, Sspon.05G0034320-1C, Sspon.05G0034660-1C, Sspon.05G0034800-1C, Sspon.05G0034800-2D, Sspon.05G0035230-1C, Sspon.05G0036010-1C, Sspon.05G0036900-1D, Sspon.05G0036900-1P, Sspon.05G0037390-1D, Sspon.05G0037390-1P, Sspon.05G0037660-1D, Sspon.05G0037760-1D, Sspon.05G0037770-1D, Sspon.05G0037780-1D, Sspon.05G0037870-1D,
Sspon.05G0038570-1D, Sspon.05G0038840-1D, Sspon.05G0039860-1D, Sspon.06G0000190-1A, Sspon.06G0000190-1P, Sspon.06G0000190-2C, Sspon.06G0000190-2P, Sspon.06G0000190-3D, Sspon.06G0000710-1A, Sspon.06G0000710-2B, Sspon.06G0000710-3C, Sspon.06G0000710-4D, Sspon.06G0000980-1A, Sspon.06G0000980-2B, Sspon.06G0000980-3C, Sspon.06G0000980-4D, Sspon.06G0001060-1A, Sspon.06G0001060-1P, Sspon.06G0001060-2B, Sspon.06G0001060-2P, Sspon.06G0001060-3C, Sspon.06G0001060-4D, Sspon.06G0001400-1A, Sspon.06G0001400-2C, Sspon.06G0001480-1A

MapMan bin: Solute transport
Identifier: 24
Child terms with annotated genes: Solute transport > primary active transport (593); Solute transport > carrier-mediated transport (2643); Solute transport > channels (507); Solute transport > porins (46)
